EMBL GEMs Ekhidna lutea DSM 19307: Membrane bioenergetics
Organism: Ekhidna lutea DSM 19307
3 reactions and 1 gene.
The model file names no subsystems; reactions are grouped by the subsystem or pathway that their identifiers have in BiGG, VMH, KEGG or MetaCyc, so a group may be only a fragment of its pathway.

1. FMN reductase  NADPH dependent
   FMN + H+ + NADPH -> NADP+ + Flavin mononucleotide reduced  (cytosol)

2. Menauinol oxidase  72 protons
   4 H+ [cytosol] + 0.5 O2 [cytosol] + Menaquinol 7 [cytosol] -> H2O [cytosol] + 4 H+ [extracellular space] + Menaquinone 7 [cytosol]

3. NADH dehydrogenase  Menaquinone 7  no proton
   H+ + NADH + Menaquinone 7 -> NAD+ + Menaquinol 7  (cytosol)
   Genes: WP_089355315.1